# Streptomycin biosynthesis - Bartonella bacilliformis
KEGG pathway bbk00521
Organism: Bartonella bacilliformis (Prokaryotes > Bacteria > Alphaproteobacteria > Bartonella)
Derived from the reference map by orthology, which does not show that the pathway is active here.
Class: Metabolism > Biosynthesis of other secondary metabolites

Streptomycin is an aminocyclitol-aminoglycoside antibiotic produced by Streptomyces griseus. Streptomycin consists of aminocyclitol (streptidine), 6-deoxyhexose (streptose), and N-methyl-L-glucosamine moieties, which are formed by independent biosynthetic pathways. All of the moieties are derived from D-glucose. The streptidine moiety is synthesized via myo-inositol, which is then oxidized at C-1 and transaminated to give scyllo-inosamine. After phosphorylation, the compound is transamidinated by arginine. The same procedure is repeated at the C-3 position. The streptose moiety is made from D-glucose via a dTDP-glucose pathway. The exact biosynthetic route for the N-methyl-L-glucosamine moiety is unknown, though the biosynthetic gene cluster have been proposed.

Reactions:
- D-Glucose 1-phosphate <=> D-Glucose 6-phosphate (R08639, EC 5.4.2.2). Catalysed by phosphoglucomutase: BARBAKC583_1175.
- 1D-myo-Inositol 3-phosphate => myo-Inositol. 1D-myo-Inositol 3-phosphate + H2O <=> myo-Inositol + Orthophosphate (R01187, EC 3.1.3.25). Catalysed by myo-inositol-1(or 4)-monophosphatase: BARBAKC583_0159.
